Pathway: Histidine metabolism - Bombus huntii (Hunt bumble bee)
KEGG pathway bhun00340
Organism: Bombus huntii (Hunt bumble bee) (Eukaryotes > Animals > Insects > Hymenoptera)
Genes are placed on KEGG's reference pathway by orthology. The organism may not use every step.
Class: Metabolism > Amino acid metabolism

[Reactions]
Imidazole-4-acetaldehyde => Imidazole-4-acetate. Imidazole-4-acetaldehyde + NAD+ + H2O <=> Imidazole-4-acetate + NADH + H+ (R04065, EC 1.2.1.3). Catalysed by aldehyde dehydrogenase (NAD+): Aldh (126873845), 126875476; aldehyde dehydrogenase family 7 member A1: Aldh7A1 (126865816).
Carnosine => L-Histidine. Carnosine + H2O <=> beta-Alanine + L-Histidine (R01166, EC 3.4.13.18). Catalysed by cytosolic nonspecific dipeptidase: Cndp2 (126872138).
L-Histidine => Histamine. L-Histidine <=> Histamine + CO2 (R01167, EC 4.1.1.22). Catalysed by histidine decarboxylase: Hdc (126869347).
N-Methylhistamine => Methylimidazole acetaldehyde. N-Methylhistamine + H2O + Oxygen <=> Methylimidazole acetaldehyde + Ammonia + Hydrogen peroxide (R04674, EC 1.4.3.4). Catalysed by monoamine oxidase: 126871297.
Methylimidazole acetaldehyde => Methylimidazoleacetic acid. Methylimidazole acetaldehyde + NAD+ + H2O <=> Methylimidazoleacetic acid + NADH + H+ (R04996, EC 1.2.1.5). Catalysed by aldehyde dehydrogenase (NAD(P)+): Aldh-III (126865771).
Carnosine => beta-Alanyl-N(pi)-methyl-L-histidine. S-Adenosyl-L-methionine + Carnosine <=> S-Adenosyl-L-homocysteine + beta-Alanyl-N(pi)-methyl-L-histidine (R02144, EC 2.1.1.22). Catalysed by carnosine N-methyltransferase: 126873022.
